A KEGG organism pathway
Organism: Georgenia wutianyii (Prokaryotes > Bacteria > Actinomycetota > Georgenia)
Projected from a reference pathway through KEGG orthologs, so not all of it need apply to this organism.
Only part of this genome's gene assignments is listed here.

## Genes
- secA (FE251_03295): preprotein translocase subunit SecA [K03070; EC 7.4.2.8]
- secD (FE251_08290): preprotein translocase subunit SecD [K03072]
- secE (FE251_13400): preprotein translocase subunit SecE [K03073]
- secF (FE251_08285): preprotein translocase subunit SecF [K03074]
- secG (FE251_07970): preprotein translocase subunit SecG [K03075]
- secY (FE251_13235): preprotein translocase subunit SecY [K03076]
- FE251_04825: signal recognition particle protein [K03106; EC 3.6.5.4]
- ftsY (FE251_04805): fused signal recognition particle receptor [K03110]
- tatA (FE251_04340): sec-independent protein translocase protein TatA [K03116]
- tatA (FE251_07295): sec-independent protein translocase protein TatA [K03116]
- tatA (FE251_10165): sec-independent protein translocase protein TatA [K03116]
- tatC (FE251_04335): sec-independent protein translocase protein TatC [K03118]
- tatC (FE251_07300): sec-independent protein translocase protein TatC [K03118]
- tatC (FE251_10170): sec-independent protein translocase protein TatC [K03118]
- yajC (FE251_08295): preprotein translocase subunit YajC [K03210]
- yidC (FE251_15340): YidC/Oxa1 family membrane protein insertase [K03217]

This pathway is Bacterial secretion system - Georgenia wutianyii.
KEGG pathway gez03070
Class: Environmental Information Processing > Membrane transport
